L-histidine biosynthesis in Sphingomonas jinjuensis

Class: Amino-acid biosynthesis. Proteins placed by automatic annotation (unreviewed entries).

Sub-pathway: L-histidine from 5-phospho-alpha-D-ribose 1-diphosphate
Step 1 of 9: ATP phosphoribosyltransferase (EC 2.4.2.17). Genes: hisG (GGQ80_003411, A0A840FNK8)
  1-(5-phospho-beta-D-ribosyl)-ATP + diphosphate = 5-phospho-alpha-D-ribose 1-diphosphate + ATP [RHEA:18473]
Step 2 of 9: phosphoribosyl-ATP diphosphatase (EC 3.6.1.31). Genes: hisE (GGQ80_002887, A0A840FDU6)
  1-(5-phospho-beta-D-ribosyl)-ATP + H2O = 1-(5-phospho-beta-D-ribosyl)-5'-AMP + diphosphate + H(+) [RHEA:22828]
Step 3 of 9: phosphoribosyl-AMP cyclohydrolase (EC 3.5.4.19); phosphoribosyl-ATP diphosphatase (EC 3.6.1.31). Genes: GGQ80_000897 (A0A840F5D9)
  1-(5-phospho-beta-D-ribosyl)-5'-AMP + H2O = 1-(5-phospho-beta-D-ribosyl)-5-[(5-phospho-beta-D-ribosylamino)methylideneamino]imidazole-4-carboxamide [RHEA:20049]
  1-(5-phospho-beta-D-ribosyl)-ATP + H2O = 1-(5-phospho-beta-D-ribosyl)-5'-AMP + diphosphate + H(+) [RHEA:22828]
Step 4 of 9: 1-(5-phosphoribosyl)-5-[(5-phosphoribosylamino)methylideneamino]imidazole-4-carboxamide isomerase (EC 5.3.1.16). Genes: hisA (GGQ80_002889, A0A840F6S3)
  1-(5-phospho-beta-D-ribosyl)-5-[(5-phospho-beta-D-ribosylamino)methylideneamino]imidazole-4-carboxamide = 5-[(5-phospho-1-deoxy-D-ribulos-1-ylimino)methylamino]-1-(5-phospho-beta-D-ribosyl)imidazole-4-carboxamide [RHEA:15469]
Step 5 of 9: imidazole glycerol-phosphate synthase (EC 4.3.2.10). Genes: hisF (GGQ80_002888, A0A840FE72)
  5-[(5-phospho-1-deoxy-D-ribulos-1-ylimino)methylamino]-1-(5-phospho-beta-D-ribosyl)imidazole-4-carboxamide + L-glutamine = D-erythro-1-(imidazol-4-yl)glycerol 3-phosphate + 5-amino-1-(5-phospho-beta-D-ribosyl)imidazole-4-carboxamide + L-glutamate + H(+) [RHEA:24793]
Step 5 of 9: imidazole glycerol-phosphate synthase (EC 4.3.2.10); glutaminase (EC 3.5.1.2). Genes: hisH (GGQ80_002890, A0A840FGY0)
  5-[(5-phospho-1-deoxy-D-ribulos-1-ylimino)methylamino]-1-(5-phospho-beta-D-ribosyl)imidazole-4-carboxamide + L-glutamine = D-erythro-1-(imidazol-4-yl)glycerol 3-phosphate + 5-amino-1-(5-phospho-beta-D-ribosyl)imidazole-4-carboxamide + L-glutamate + H(+) [RHEA:24793]
  L-glutamine + H2O = L-glutamate + NH4(+) [RHEA:15889]
Step 6 of 9: imidazoleglycerol-phosphate dehydratase (EC 4.2.1.19). Genes: hisB (GGQ80_002892, A0A840FFJ3)
  D-erythro-1-(imidazol-4-yl)glycerol 3-phosphate = 3-(imidazol-4-yl)-2-oxopropyl phosphate + H2O [RHEA:11040]
Step 7 of 9: histidinol-phosphate transaminase (EC 2.6.1.9). Genes: hisC (GGQ80_000461, A0A840FGX5)
  L-histidinol phosphate + 2-oxoglutarate = 3-(imidazol-4-yl)-2-oxopropyl phosphate + L-glutamate [RHEA:23744]
Step 9 of 9: histidinol dehydrogenase (EC 1.1.1.23). Genes: hisD (GGQ80_003412, A0A840FCZ9)
  L-histidinol + 2 NAD(+) + H2O = L-histidine + 2 NADH + 3 H(+) [RHEA:20641]
